Prephenate biosynthesis in Ogataea arabinofermentans

Class: Metabolic intermediate biosynthesis. Proteins placed by automatic annotation (unreviewed entries).

Sub-pathway: prephenate from chorismate
Step 1 of 1: chorismate mutase (EC 5.4.99.5). Genes: CANARDRAFT_6770 (A0A1E4T3H6)
  chorismate = prephenate [RHEA:13897]
